Organism: Thermosediminibacter oceani DSM 16646. Proteins placed by automatic annotation (unreviewed entries).

Sub-pathway: AMP from ADP
Step 1 of 1: adenylate kinase (EC 2.7.4.3). Genes: adk (Toce_0139, D9RZN2)
  AMP + ATP = 2 ADP [RHEA:12973]

Sub-pathway: AMP from adenine
Step 1 of 1: adenine phosphoribosyltransferase (EC 2.4.2.7). Genes: apt (Toce_1365, D9RXP6)
  AMP + diphosphate = 5-phospho-alpha-D-ribose 1-diphosphate + adenine [RHEA:16609]

Pathway: AMP biosynthesis via salvage pathway (purine metabolism) in Thermosediminibacter oceani DSM 16646.
